Retinol metabolism in Laticauda laticaudata

Class: Cofactor metabolism. Proteins placed by automatic annotation (unreviewed entries).

Member: NADP-retinol dehydrogenase (EC 1.1.1.300). Genes: RDH10 (A0A8C5SPH0)
  all-trans-retinol + NADP(+) = all-trans-retinal + NADPH + H(+) [RHEA:25033]
